Organism: Vitis vinifera

Inferred computationally, by protein orthology, from the curated rice pathway; names of forms and residue numbers follow that pathway's proteins.

Steps:

1. GDP-mannose 4,6-dehydratase
GDP-Man [cytosol] => H2O [cytosol] + GDP-4-dehydro-6-deoxy-D-mannose [cytoplasm]
Catalyst: GDP-mannose 4,6-dehydratase [Golgi membrane], GDP-mannose 4,6-dehydratase activity (EC 4.2.1.47)
Where:
  GDP-Man = GDP-alpha-D-mannose(2-)
  GDP-4-dehydro-6-deoxy-D-mannose = GDP-4-dehydro-6-deoxy-alpha-D-mannose
  GDP-mannose 4,6-dehydratase = any of Vitvi05g01108, Vitvi04g02147, Homologues of NAD dependent epimerase/dehydratase family protein (LOC_OS08G03570.1), Homologues of UDP-glucuronate 4-epimerase (LOC_OS03G14540.1), Homologues of UEL-1, Vitvi04g00741, Vitvi18g00808
  Homologues of NAD dependent epimerase/dehydratase family protein (LOC_OS08G03570.1) = any of Vitvi03g01138, Vitvi10g01066, Vitvi16g01707
  Homologues of UDP-glucuronate 4-epimerase (LOC_OS03G14540.1) = any of Vitvi15g00684, Vitvi15g01489, Vitvi15g00687
  Homologues of UEL-1 = any of Vitvi03g01138, Vitvi10g01066, Vitvi16g01707
Leads on, in another pathway, to: GDP-L-fucose synthase

Members (10): Vitvi03g01138, Vitvi04g00741, Vitvi04g02147, Vitvi05g01108, Vitvi10g01066, Vitvi15g00684, Vitvi15g00687, Vitvi15g01489, Vitvi16g01707, Vitvi18g00808

Pathway: GDP-D-rhamnose biosynthesis
Plant Reactome R-VVN-1119428

Parent pathway: Carbohydrate metabolism